Tetrahydrofolate interconversion in Winogradskyella wandonensis

Class: One-carbon metabolism. Proteins placed by automatic annotation (unreviewed entries).

Member: glycine hydroxymethyltransferase (EC 2.1.2.1). Genes: glyA (DFQ05_0473, A0A4R1KW81)
  (6R)-5,10-methylene-5,6,7,8-tetrahydrofolate + glycine + H2O = (6S)-5,6,7,8-tetrahydrofolate + L-serine [RHEA:15481]
Member: methylenetetrahydrofolate reductase (NADH) (EC 1.5.1.54); methylenetetrahydrofolate reductase [NAD(P)H] (EC 1.5.1.20). Genes: DFQ05_1243 (A0A4R1KS97)
  (6S)-5-methyl-5,6,7,8-tetrahydrofolate + NAD(+) = (6R)-5,10-methylene-5,6,7,8-tetrahydrofolate + NADH + H(+) [RHEA:19821]
Member: formate--tetrahydrofolate ligase (EC 6.3.4.3). Genes: fhs (DFQ05_2195, A0A4R1KS00)
  (6S)-5,6,7,8-tetrahydrofolate + formate + ATP = (6R)-10-formyltetrahydrofolate + ADP + phosphate [RHEA:20221]
Member: methenyltetrahydrofolate cyclohydrolase (EC 3.5.4.9); methylenetetrahydrofolate dehydrogenase (NADP(+)) (EC 1.5.1.5). Genes: folD (DFQ05_0137, A0A4R1KW46)
  (6R)-5,10-methenyltetrahydrofolate + H2O = (6R)-10-formyltetrahydrofolate + H(+) [RHEA:23700]
  (6R)-5,10-methylene-5,6,7,8-tetrahydrofolate + NADP(+) = (6R)-5,10-methenyltetrahydrofolate + NADPH [RHEA:22812]
